Styrene degradation - Streptomyces paludis
KEGG pathway spad00643
Organism: Streptomyces paludis (Prokaryotes > Bacteria > Actinomycetota > Streptomyces)
The steps and any description are KEGG's general ones. This genome's genes are matched to them by orthology.
Only part of this genome's gene assignments is listed here.
Class: Metabolism > Xenobiotics biodegradation and metabolism

[Reactions]
- Homogentisate => 4-Maleylacetoacetate. Homogentisate + Oxygen <=> 4-Maleylacetoacetate (R02519, EC 1.13.11.5). Catalysed by homogentisate 1,2-dioxygenase: DVK44_04585.
- 4-Fumarylacetoacetate => Fumarate + Acetoacetate. Acetoacetate + Fumarate <=> 4-Fumarylacetoacetate + H2O (R01364, EC 3.7.1.2). Catalysed by fumarylacetoacetase: fahA (DVK44_12395).
- Acrylamide => Acrylic acid. Acrylic acid + Ammonia <=> Acrylamide + H2O (R05551, EC 3.5.1.4). Catalysed by amidase: DVK44_33635, DVK44_33640, DVK44_34710.
- Phenylacetaldehyde => Phenylacetic acid. Phenylacetaldehyde + NAD+ + H2O <=> Phenylacetic acid + NADH + H+ (R02536, EC 1.2.1.39). Catalysed by phenylacetaldehyde dehydrogenase: DVK44_00565.
- 2-Phenylacetamide => Phenylacetic acid. 2-Phenylacetamide + H2O <=> Phenylacetic acid + Ammonia (R02540, EC 3.5.1.4). Catalysed by amidase: DVK44_33635, DVK44_33640, DVK44_34710.
